Organism: Candidatus Nitrosacidicoccus tergens. Proteins placed by automatic annotation (unreviewed entries).

Sub-pathway: UDP-alpha-D-glucuronate from UDP-alpha-D-glucose
Step 1 of 1: UDP-glucose 6-dehydrogenase (EC 1.1.1.22). Genes: udg (NSCAC_1364, A0A7G1QAY9)
  UDP-alpha-D-glucose + 2 NAD(+) + H2O = UDP-alpha-D-glucuronate + 2 NADH + 3 H(+) [RHEA:23596]

Pathway: UDP-alpha-D-glucuronate biosynthesis (nucleotide-sugar biosynthesis) in Candidatus Nitrosacidicoccus tergens.
